Benzoate degradation - Actinosynnema pretiosum
KEGG pathway apre00362
Organism: Actinosynnema pretiosum (Prokaryotes > Bacteria > Actinomycetota > Actinosynnema)
Genes are placed on KEGG's reference pathway by orthology. The organism may not use every step.
Class: Metabolism > Xenobiotics biodegradation and metabolism

[Reactions]
2-Oxo-2,3-dihydrofuran-5-acetate => 3-Oxoadipate. 2-Oxo-2,3-dihydrofuran-5-acetate + H2O <=> 3-Oxoadipate (R02991, EC 3.1.1.24). Catalysed by 3-oxoadipate enol-lactonase: CNX65_25260.
2-Hydroxymuconate <=> gamma-Oxalocrotonate (R03966, EC 5.3.2.6). Catalysed by 4-oxalocrotonate tautomerase: CNX65_16600.
3-Oxoadipyl-CoA => Succinyl-CoA + Acetyl-CoA. Succinyl-CoA + Acetyl-CoA <=> CoA + 3-Oxoadipyl-CoA (R00829, EC 2.3.1.16). Catalysed by acetyl-CoA acyltransferase: CNX65_07670.
3,4-Dihydroxybenzoate => 3-Carboxy-cis,cis-muconate. 3,4-Dihydroxybenzoate + Oxygen <=> 3-Carboxy-cis,cis-muconate (R01631, EC 1.13.11.3). Catalysed by protocatechuate 3,4-dioxygenase, alpha subunit: pcaG (CNX65_25265); protocatechuate 3,4-dioxygenase, beta subunit: pcaH (CNX65_25275).
2-Carboxy-2,5-dihydro-5-oxofuran-2-acetate <=> 2-Oxo-2,3-dihydrofuran-5-acetate. 2-Carboxy-2,5-dihydro-5-oxofuran-2-acetate <=> 2-Oxo-2,3-dihydrofuran-5-acetate + CO2 (R03470, EC 4.1.1.44). Catalysed by 4-carboxymuconolactone decarboxylase: CNX65_25255.
4-Hydroxybenzoate <=> 3,4-Dihydroxybenzoate. 4-Hydroxybenzoate + Oxygen + NADPH + H+ <=> 3,4-Dihydroxybenzoate + NADP+ + H2O (R01298, EC 1.14.13.2). Catalysed by p-hydroxybenzoate 3-monooxygenase: CNX65_26990.
3-Hydroxypimeloyl-CoA => 3-Oxopimeloyl-CoA. 3-Hydroxypimeloyl-CoA + NAD+ <=> 3-Oxopimeloyl-CoA + NADH + H+ (R05305, EC 1.1.1.35). Catalysed by 3-hydroxyacyl-CoA dehydrogenase / enoyl-CoA hydratase / 3-hydroxybutyryl-CoA epimerase: CNX65_21880, CNX65_27770.
3-Oxopimeloyl-CoA => Glutaryl-CoA. 3-Oxopimeloyl-CoA + CoA <=> Glutaryl-CoA + Acetyl-CoA (R05586, EC 2.3.1.16). Catalysed by acetyl-CoA acyltransferase: CNX65_07670.
Crotonoyl-CoA => (S)-3-Hydroxybutanoyl-CoA. (S)-3-Hydroxybutanoyl-CoA <=> Crotonoyl-CoA + H2O (R03026, EC 4.2.1.17). Catalysed by enoyl-CoA hydratase: CNX65_29855, CNX65_32840; 3-hydroxyacyl-CoA dehydrogenase / enoyl-CoA hydratase / 3-hydroxybutyryl-CoA epimerase: CNX65_21880, CNX65_27770.
(S)-3-Hydroxybutanoyl-CoA => Acetoacetyl-CoA. (S)-3-Hydroxybutanoyl-CoA + NADP+ <=> Acetoacetyl-CoA + NADPH + H+ (R01976, EC 1.1.1.157). Catalysed by 3-hydroxybutyryl-CoA dehydrogenase: CNX65_03030, CNX65_10595.
Acetoacetyl-CoA => Acetyl-CoA. 2 Acetyl-CoA <=> CoA + Acetoacetyl-CoA (R00238, EC 2.3.1.16, 2.3.1.9). Catalysed by acetyl-CoA C-acetyltransferase: CNX65_03490, CNX65_21875, CNX65_27765, CNX65_30035, CNX65_34465; acetyl-CoA acyltransferase: CNX65_07670.
3-Hydroxybenzoate => 2,5-Dihydroxybenzoate. 3-Hydroxybenzoate + Oxygen + NADH + H+ <=> 2,5-Dihydroxybenzoate + NAD+ + H2O (R02589, EC 1.14.13.24). Catalysed by 3-hydroxybenzoate 6-monooxygenase: CNX65_15965.
Resorcinol => Benzene-1,2,4-triol. Resorcinol + FADH2 + Oxygen <=> Benzene-1,2,4-triol + FAD + H2O (R11348, EC 1.14.14.27). Catalysed by resorcinol 4-hydroxylase (FADH2): CNX65_23440.

[Compounds on the reference map, across all species]
Pyruvate; Acetyl-CoA; Oxaloacetate; Acetaldehyde; Catechol; Succinyl-CoA; Phenol; 4-Hydroxybenzoate; Benzoate; 2,3-Dihydroxybenzoate; 3,4-Dihydroxybenzoate; Acetoacetyl-CoA; Benzoyl-CoA; Glutaryl-CoA; Hydroquinone; 3-Hydroxybenzoate; 2-Hydroxy-2,4-pentadienoate; 2,5-Dihydroxybenzoate; 2-Hydroxymuconate semialdehyde; 3-Oxoadipate; Crotonoyl-CoA; Pimeloyl-CoA; (S)-3-Hydroxybutanoyl-CoA; 3-Carboxy-cis,cis-muconate; 2-Carboxy-2,5-dihydro-5-oxofuran-2-acetate; Benzene; Resorcinol; 2-Maleylacetate; 3-Oxoadipyl-CoA; Glutaconyl-1-CoA; cis,cis-Muconate; 2-Hydroxymuconate; 4-Methoxybenzoate; Benzene-1,2,4-triol; 4-Hydroxybenzoyl-CoA; gamma-Oxalocrotonate; 2-Oxo-2,3-dihydrofuran-5-acetate; 4-Hydroxy-2-oxopentanoate; 2-Pyrone-4,6-dicarboxylate; 3-Hydroxy-cis,cis-muconate; 4-Oxocyclohexanecarboxylate; cis-1,2-Dihydrobenzene-1,2-diol; 4-Carboxy-4-hydroxy-2-oxoadipate; (1E,3E)-4-Hydroxybuta-1,3-diene-1,2,4-tricarboxylate; trans-4-Hydroxycyclohexanecarboxylate; (1E)-4-Oxobut-1-ene-1,2,4-tricarboxylate; 3-Carboxy-2-hydroxymuconate semialdehyde; 4-Carboxy-2-hydroxymuconate semialdehyde; 3-Carboxy-2,5-dihydro-5-oxofuran-2-acetate; 2-Hydroxy-2-hydropyrone-4,6-dicarboxylate; Parapyruvate; 4-Methylene-2-oxoglutarate; (1R,6S)-1,6-Dihydroxycyclohexa-2,4-diene-1-carboxylate; Cyclohexa-1,5-diene-1-carbonyl-CoA; 2-Aminobenzenesulfonate; 3-Sulfocatechol; 3-Hydroxypimeloyl-CoA; 3-Oxopimeloyl-CoA; 6-Carboxyhex-2-enoyl-CoA; 6-Hydroxycyclohex-1-ene-1-carbonyl-CoA; Cyclohexa-2,5-diene-1-carbonyl-CoA; Cyclohexa-1,4-diene-1-carbonyl-CoA; Cyclohex-1-ene-1-carbonyl-CoA; 2-Hydroxycyclohexane-1-carbonyl-CoA; 2-Oxocyclohexane-1-carbonyl-CoA; 6-Oxocyclohex-1-ene-1-carbonyl-CoA; Cyclohexane-1-carboxylate; Cyclohexane-1-carbonyl-CoA; 5-Carboxy-2-pentenoyl-CoA; (S)-5-Oxo-2,5-dihydrofuran-2-acetate; 3,4-Didehydroadipyl-CoA; 3,4-Didehydroadipyl-CoA semialdehyde; 2,3-Epoxy-2,3-dihydrobenzoyl-CoA; 2,6-Dihydroxybenzoate; cis-4-Hydroxycyclohexane-1-carboxylate; 4-Oxocyclohex-2-ene-1-carboxylate; 4-Oxocyclohex-2,5-dienecarboxylate

[Related pathways]
Glycolysis / Gluconeogenesis; Citrate cycle (TCA cycle); Tyrosine metabolism; Phenylalanine metabolism; Chlorocyclohexane and chlorobenzene degradation; Aminobenzoate degradation; Folate biosynthesis
